Riboflavin biosynthesis in Actinopolyspora biskrensis

Class: Cofactor biosynthesis. Proteins placed by automatic annotation (unreviewed entries).

Sub-pathway: 2-hydroxy-3-oxobutyl phosphate from D-ribulose 5-phosphate
Step 1 of 1: 3,4-dihydroxy-2-butanone-4-phosphate synthase (EC 4.1.99.12); GTP cyclohydrolase II (EC 3.5.4.25). Genes: ribBA (FHR84_000280, A0A852YZY5)
  D-ribulose 5-phosphate = (2S)-2-hydroxy-3-oxobutyl phosphate + formate + H(+) [RHEA:18457]
  GTP + 4 H2O = 2,5-diamino-6-hydroxy-4-(5-phosphoribosylamino)-pyrimidine + formate + 2 phosphate + 3 H(+) [RHEA:23704]

Sub-pathway: 5-amino-6-(D-ribitylamino)uracil from GTP
Step 1 of 4: GTP cyclohydrolase II (EC 3.5.4.25). Genes: FHR84_000682 (A0A852YTT9)
  GTP + 4 H2O = 2,5-diamino-6-hydroxy-4-(5-phosphoribosylamino)-pyrimidine + formate + 2 phosphate + 3 H(+) [RHEA:23704]
Step 2 of 4: diaminohydroxyphosphoribosylaminopyrimidine deaminase (EC 3.5.4.26); 5-amino-6-(5-phosphoribosylamino)uracil reductase (EC 1.1.1.193). Genes: FHR84_000278 (A0A852YNV5)
  2,5-diamino-6-hydroxy-4-(5-phosphoribosylamino)-pyrimidine + H2O + H(+) = 5-amino-6-(5-phospho-D-ribosylamino)uracil + NH4(+) [RHEA:21868]
  5-amino-6-(5-phospho-D-ribitylamino)uracil + NADP(+) = 5-amino-6-(5-phospho-D-ribosylamino)uracil + NADPH + H(+) [RHEA:17845]

Sub-pathway: riboflavin from 2-hydroxy-3-oxobutyl phosphate and 5-amino-6-(D-ribitylamino)uracil
Step 1 of 2: 6,7-dimethyl-8-ribityllumazine synthase (EC 2.5.1.78). Genes: ribH (FHR84_000281, A0A852Z3R7)
  (2S)-2-hydroxy-3-oxobutyl phosphate + 5-amino-6-(D-ribitylamino)uracil = 6,7-dimethyl-8-(1-D-ribityl)lumazine + phosphate + 2 H2O + H(+) [RHEA:26152]
